One subsystem of EMBL GEMs Marinomonas fungiae JCM 18476, a genome-scale metabolic model of Marinomonas fungiae JCM 18476: 16 reactions and 14 genes.
The model file names no subsystems; reactions are grouped by the subsystem or pathway that their identifiers have in BiGG, VMH, KEGG or MetaCyc, so a group may be only a fragment of its pathway.

reaction | equation | compartment | EC | gene rule | PMID
Cystathionine b-lyase | L-Cystathionine + H2O => L-Homocysteine + Ammonium + Pyruvate | cytosol | 4.4.1.8 | WP_055461887.1 | -
Adenosylhomocysteinase | S-Adenosyl-L-homocysteine + H2O <=> Adenosine + L-Homocysteine | cytosol | 3.3.1.1 | - | -
Homocysteine S-methyltransferase | S-Adenosyl-L-methionine + L-Homocysteine => S-Adenosyl-L-homocysteine + H+ + L-Methionine | cytosol | 2.1.1.10 | WP_055463154.1 | -
S-adenosylhomocysteine nucleosidase | S-Adenosyl-L-homocysteine + H2O => Adenine + S-Ribosyl-L-homocysteine | cytosol | 3.2.2.9 | WP_055464433.1 | -
S-ribosylhomocysteine cleavage enzyme | S-Ribosyl-L-homocysteine => 4,5-dihydroxy-2,3-pentanedione + L-Homocysteine | cytosol | 4.4.1.21 | WP_055462101.1 | -
4,5-dihydroxy-2,3-pentanedione cyclization (spontaneous) | 4,5-dihydroxy-2,3-pentanedione => (2R,4S)-2-methyl-2,4-dihydroxydihydrofuran-3-one | cytosol | - | none (spontaneous) | -
(2R,4S)-2-methyl-2,3,3,4-tetrahydroxytetrahydrofuran synthesis (spontaneous) | H2O + (2R,4S)-2-methyl-2,4-dihydroxydihydrofuran-3-one => (2R,4S)-2-methyl-2,3,3,4-tetrahydroxytetrahydrofuran | cytosol | - | none (spontaneous) | -
Methionine synthase | 5-Methyltetrahydrofolate + L-Homocysteine => H+ + L-Methionine + 5,6,7,8-Tetrahydrofolate | cytosol | 2.1.1.13 | WP_055462409.1 | -
Methionine adenosyltransferase | ATP + H2O + L-Methionine => S-Adenosyl-L-methionine + Phosphate + Diphosphate | cytosol | 2.5.1.6 | WP_055464426.1 | -
Methionine oxidation (spontaneous) | Hydrogen peroxide + L-Methionine => H2O + L-Methionine Sulfoxide | cytosol | - | none (spontaneous) | -
L-methionine-S-oxide reductase | L-Methionine Sulfoxide + Reduced thioredoxin => H2O + L-Methionine + Oxidized thioredoxin | cytosol | 1.8.4.14 | WP_055462067.1 and WP_055464823.1 | -
Methionine oxidation 2 (spontaneous) | Hydrogen peroxide + L-Methionine => H2O + L-methionine-R-sulfoxide | cytosol | - | none (spontaneous) | -
L-methionine-R-sulfoxide reductase | L-methionine-R-sulfoxide + Reduced thioredoxin => H2O + L-Methionine + Oxidized thioredoxin | cytosol | 1.8.4.14 | WP_055463335.1 or (WP_055462067.1 and WP_055464301.1) | -
METS | 5-Methyltetrahydrofolate + L-Homocysteine => L-Methionine + 5,6,7,8-Tetrahydrofolate | cytosol | 2.1.1.13 | WP_055462409.1 | -
Homoserine O trans acetylase | Acetyl-CoA + L-Homoserine <=> CoA + O Acetyl L homoserine | cytosol | 2.3.1.31 | WP_055464537.1 or (WP_055464414.1 and WP_055464415.1) | -
O acetylhomoserine  thiol  lyase | Hydrogen sulfide + O Acetyl L homoserine => Acetate + H+ + L-Homocysteine | cytosol | 2.5.1.49 | WP_055463479.1 | -

Genes: WP_055464433.1, WP_055463479.1, WP_055461887.1, WP_055463154.1, WP_055464537.1, WP_055464414.1, WP_055464415.1, WP_055464426.1, WP_055462409.1, WP_055462067.1, WP_055464823.1, WP_055463335.1, WP_055464301.1, WP_055462101.1

Subsystem: Methionine Metabolism